Chromatin organisation > histone chaperone activities > histone chaperone (ASF1)
Selaginella moellendorffii, MapMan bin assignment (PLAZA 5.0)

Identifier: 12.2.4
Parent bin: Chromatin organisation > histone chaperone activities

Genes assigned to this bin (1):
- SMO119G0393
